Cell cycle organisation > mitosis and meiosis > chromosome segregation > centromere assembly and maintenance > chromosome passenger complex (CPC) > kinase component beta-AURORA
Miscanthus sinensis, MapMan bin assignment (PLAZA 5.0)

Identifier: 13.3.2.2.1.1
Parent bin: Cell cycle organisation > mitosis and meiosis > chromosome segregation > centromere assembly and maintenance > chromosome passenger complex (CPC)

Genes assigned to this bin (1):
- Misin16G023600
